Lysine metabolism in Corynebacterium frankenforstense DSM 45800 ST18
Subsystem of EMBL GEMs Corynebacterium frankenforstense DSM 45800 ST18, a genome-scale metabolic model of Corynebacterium frankenforstense DSM 45800 ST18. It holds 6 reactions and 4 genes.
The model file names no subsystems; reactions are grouped by the subsystem or pathway that their identifiers have in BiGG, VMH, KEGG or MetaCyc, so a group may be only a fragment of its pathway.

1. Lysine oxygenase, EC 1.13.12.2
   L-Lysine + O2 => CO2 + H+ + H2O + 5-Aminopentanamide  (cytosol)

2. APENTAMAH, EC 3.5.1.30
   H2O + 5-Aminopentanamide => 5-Aminopentanoate + Ammonia  (cytosol)

3. 5-aminopentanoate:2-oxoglutarate aminotransferase, EC 2.6.1.48
   2-Oxoglutarate + 5-Aminopentanoate <=> L-Glutamate + 5-Oxopentanoate  (cytosol)

4. Glutarate-semialdehyde:NAD+ oxidoreductase, EC 1.2.1.20
   H2O + NAD+ + 5-Oxopentanoate => 2 H+ + NADH + Glutarate  (cytosol)
   Genes: WP_075663114.1 or WP_075663731.1 or WP_083666806.1

5. Glutaryl-CoA synthetase, EC 6.2.1.6
   ATP + CoA + Glutarate => ADP + Phosphate + Glutaryl-CoA  (cytosol)

6. Glutaryl-CoA dehydrogenase (citosol), EC 1.3.99.7
   FAD + H+ + Glutaryl-CoA => Crotonoyl-CoA + CO2 + FADH2  (cytosol)
   Genes: WP_075663003.1

Genes: WP_075663003.1, WP_075663114.1, WP_075663731.1, WP_083666806.1